L-valine biosynthesis in Cochleicola gelatinilyticus

Class: Amino-acid biosynthesis. Proteins placed by automatic annotation (unreviewed entries).

Sub-pathway: L-valine from pyruvate
Step 4 of 4: branched-chain-amino-acid transaminase (EC 2.6.1.42). Genes: ULVI_15050 (A0A167ER31)
  L-valine + 2-oxoglutarate = 3-methyl-2-oxobutanoate + L-glutamate [RHEA:24813]
  L-leucine + 2-oxoglutarate = 4-methyl-2-oxopentanoate + L-glutamate [RHEA:18321]
  L-isoleucine + 2-oxoglutarate = (S)-3-methyl-2-oxopentanoate + L-glutamate [RHEA:24801]
